One subsystem of EMBL GEMs Dyadobacter tibetensis Y620 1, a genome-scale metabolic model of Dyadobacter tibetensis Y620 1: 87 reactions and 48 genes.
The model file names no subsystems; reactions are grouped by the subsystem or pathway that their identifiers have in BiGG, VMH, KEGG or MetaCyc, so a group may be only a fragment of its pathway.

1. Adenylate kinase, EC 2.7.4.3
   AMP + ATP <-> 2 ADP  (cytosol)
   Genes: WP_025762742.1

2. Adentylate kinase (GTP), EC 2.7.4.4
   AMP + GTP <-> ADP + GDP  (cytosol)
   Genes: WP_025762742.1 or WP_025764041.1

3. ADPribose diphosphatase, EC 3.6.1.13
   ADPribose + H2O -> AMP + 2 H+ + Alpha-D-Ribose 5-phosphate  (cytosol)
   Genes: WP_025762980.1 or WP_025764076.1 or WP_044198135.1 or WP_044198206.1

4. AMP nucleosidase, EC 3.2.2.4
   AMP + H2O -> Adenine + Alpha-D-Ribose 5-phosphate  (cytosol)
   Genes: WP_025761744.1

5. Adenine deaminase, EC 3.5.4.2
   Adenine + H+ + H2O -> Hypoxanthine + Ammonium  (cytosol)
   Genes: WP_025762101.1 or WP_025764246.1

6. Hypoxanthine dehydrogenase, EC 1.17.1.4
   H2O + Hypoxanthine + NAD+ -> H+ + NADH + Xanthine  (cytosol)
   Genes: WP_025762401.1

7. Xanthine dehydrogenase, EC 1.17.1.4
   H2O + NAD+ + Xanthine -> H+ + NADH + Urate  (cytosol)
   Genes: WP_025762401.1

8. Hypoxanthine phosphoribosyltransferase (Hypoxanthine), EC 2.4.2.8
   Hypoxanthine + 5-Phospho-alpha-D-ribose 1-diphosphate -> IMP + Diphosphate  (cytosol)
   Genes: WP_025762657.1

9. 5'-nucleotidase (IMP), EC 3.1.3.5
   H2O + IMP -> Inosine + Phosphate  (cytosol)
   Genes: WP_025761472.1 or WP_025761664.1

10. Insosine kinase, EC 2.7.1.73
   ATP + Inosine -> ADP + H+ + IMP  (cytosol)

11. Purine-nucleoside phosphorylase (Deoxyinosine), EC 2.4.2.4
   Deoxyinosine + Phosphate <-> 2-Deoxy-D-ribose 1-phosphate + Hypoxanthine  (cytosol)

12. Deoxyuridine phosphorylase, EC 2.4.2.4
   Deoxyuridine + Phosphate <-> 2-Deoxy-D-ribose 1-phosphate + Uracil  (cytosol)

13. Purine-nucleoside phosphorylase (Deoxyguanosine), EC 2.4.2.4
   Deoxyguanosine + Phosphate <-> 2-Deoxy-D-ribose 1-phosphate + Guanine  (cytosol)

14. Guanine phosphoribosyltransferase, EC 2.4.2.8
   Guanine + 5-Phospho-alpha-D-ribose 1-diphosphate -> GMP + Diphosphate  (cytosol)
   Genes: WP_025762657.1

15. Guanylate kinase (GMP:ATP), EC 2.7.4.8
   ATP + GMP <-> ADP + GDP  (cytosol)
   Genes: WP_025764041.1

16. 5'-nucleotidase (GMP), EC 3.1.3.5
   GMP + H2O -> Guanosine + Phosphate  (cytosol)
   Genes: WP_025761472.1 or WP_025761664.1 or WP_084299276.1

17. Uracil phosphoribosyltransferase, EC 2.4.2.9
   5-Phospho-alpha-D-ribose 1-diphosphate + Uracil -> Diphosphate + UMP  (cytosol)
   Genes: WP_025763373.1 or WP_025763677.1 or WP_025765210.1

18. 5'-nucleotidase (UMP), EC 3.1.3.5
   H2O + UMP -> Phosphate + Uridine  (cytosol)
   Genes: WP_025761472.1 or WP_025761664.1 or WP_025765085.1 or WP_084299276.1

19. Uridine kinase  ATPUridine, EC 2.7.1.48
   ATP + Uridine -> ADP + H+ + UMP  (cytosol)
   Genes: WP_025763178.1

20. UMP kinase, EC 2.7.4.4
   ATP + UMP <-> ADP + UDP  (cytosol)
   Genes: WP_025762090.1 or WP_025763166.1 or WP_025764972.1

21. Uridine kinase (GTP:Uridine), EC 2.7.1.48
   GTP + Uridine -> GDP + H+ + UMP  (cytosol)
   Genes: WP_025763178.1

22. Ap4A synthetase, EC 2.7.7
   2 ATP + H+ -> P1,P4-Bis(5'-adenosyl) tetraphosphate + Diphosphate  (cytosol)
   Genes: WP_025764181.1

23. Ap4A hydrolase, EC 3.6.1.41
   P1,P4-Bis(5'-adenosyl) tetraphosphate + H2O -> 2 ADP + 2 H+  (cytosol)

24. ATP amine hydrolysis (spontaneous), EC 3.5.4.18
   ATP + H+ + H2O -> ITP + Ammonium  (cytosol)
   Genes: none (spontaneous)

25. Adentylate kinase (ITP)
   AMP + ITP <-> ADP + IDP  (cytosol)
   Genes: WP_025762742.1

26. Nucleoside-triphosphatase (ITP), EC 3.6.1.5
   H2O + ITP -> H+ + IDP + Phosphate  (cytosol)
   Genes: WP_025764764.1

27. Nucleoside triphosphate pyrophosphorylase (itp), EC 3.6.1.8
   H2O + ITP -> H+ + IMP + Diphosphate  (cytosol)
   Genes: WP_025763155.1 or WP_025764357.1

28. Cytosine deaminase, EC 3.5.4.1
   Cytosine + H+ + H2O -> Ammonium + Uracil  (cytosol)
   Genes: WP_025765130.1

29. Cytidylate kinase (CMP), EC 2.7.4.25
   ATP + CMP <-> ADP + CDP  (cytosol)
   Genes: WP_025762090.1 or WP_025763166.1

30. Nucleoside-diphosphate kinase (ATP:CDP), EC 2.7.4.6
   ATP + CDP <-> ADP + CTP  (cytosol)
   Genes: WP_025764360.1

31. Nucleoside-triphosphatase (CTP), EC 3.6.1.5
   CTP + H2O -> CDP + H+ + Phosphate  (cytosol)
   Genes: WP_025764764.1

32. Pyruvate kinase(4), EC 2.7.1.40
   CDP + H+ + Phosphoenolpyruvate -> CTP + Pyruvate  (cytosol)
   Genes: WP_025764409.1

33. Nucleoside triphosphate pyrophosphorylase (ctp), EC 3.6.1.8
   CTP + H2O -> CMP + H+ + Diphosphate  (cytosol)
   Genes: WP_025761331.1 or WP_025763155.1

34. Ribonucleoside triphosphate reductase  CTP, EC 1.17.4.2
   CTP + Reduced thioredoxin -> DCTP + H2O + Oxidized thioredoxin  (cytosol)
   Genes: WP_052353425.1

35. Nucleoside-diphosphate kinase (ATP:dCDP), EC 2.7.4.6
   ATP + DCDP <-> ADP + DCTP  (cytosol)
   Genes: WP_025764360.1

36. Nucleoside triphosphate pyrophosphorylase (dctp), EC 3.6.1.65
   DCTP + H2O -> DCMP + H+ + Diphosphate  (cytosol)
   Genes: WP_025761331.1 or WP_025763155.1

37. Cytidylate kinase (dCMP), EC 2.7.4.25
   ATP + DCMP <-> ADP + DCDP  (cytosol)
   Genes: WP_025762090.1

38. 5'-nucleotidase (dCMP), EC 3.1.3.89
   DCMP + H2O -> Deoxycytidine + Phosphate  (cytosol)
   Genes: WP_025761664.1 or WP_084299276.1

39. Ribonucleoside-diphosphate reductase (CDP), EC 1.17.4.1
   CDP + Reduced thioredoxin -> DCDP + H2O + Oxidized thioredoxin  (cytosol)
   Genes: WP_025761700.1 or WP_025762851.1 or WP_025764347.1 or (WP_025763057.1 and WP_025764688.1) or (WP_025763057.1 and WP_025764688.1 and WP_052353425.1)

40. Diguanylate cyclase
   2 GTP -> 2 Diphosphate + Cyclic diguanosine monophosphate  (cytosol)
   Genes: WP_025761683.1 or WP_025762615.1 or WP_025763547.1 or WP_025764100.1 or WP_025765037.1

41. GTP amine hydrolysis (spontaneous)
   GTP + H+ + H2O -> Ammonium + XTP  (cytosol)
   Genes: none (spontaneous)

42. Nucleoside triphosphate pyrophosphorylase (xtp), EC 3.6.1.66
   H2O + XTP -> H+ + Diphosphate + Xanthosine 5'-phosphate  (cytosol)
   Genes: WP_025764357.1

43. 5'-nucleotidase (XMP), EC 3.1.3.5
   H2O + Xanthosine 5'-phosphate -> Phosphate + Xanthosine  (cytosol)
   Genes: WP_025761472.1 or WP_025761664.1 or WP_084299276.1

44. Linear diguanylate phosphodiesterase
   H2O + 5-Phosphoguanylyl(3->5)guanosine -> 2 GMP + H+  (cytosol)

45. Nucleoside-diphosphate kinase (ATP:GDP), EC 2.7.4.6
   ATP + GDP <-> ADP + GTP  (cytosol)
   Genes: WP_025764360.1

46. Nucleoside-diphosphate kinase (ATP:UDP), EC 2.7.4.6
   ATP + UDP <-> ADP + UTP  (cytosol)
   Genes: WP_025764360.1

47. Nucleoside triphosphate pyrophosphorylase (utp), EC 3.6.1.8
   H2O + UTP -> H+ + Diphosphate + UMP  (cytosol)
   Genes: WP_025763155.1

48. Ribonucleoside triphosphate reductase  UTP, EC 1.17.4.2
   Reduced thioredoxin + UTP -> DUTP + H2O + Oxidized thioredoxin  (cytosol)
   Genes: WP_052353425.1

49. DUTP diphosphatase, EC 3.6.1.23
   DUTP + H2O -> DUMP + H+ + Diphosphate  (cytosol)
   Genes: WP_025763155.1

50. 5'-nucleotidase (dUMP), EC 3.1.3.89
   DUMP + H2O -> Deoxyuridine + Phosphate  (cytosol)
   Genes: WP_025761664.1 or WP_025765085.1 or WP_084299276.1

51. Deoxyuridine kinase (ATP:Deoxyuridine), EC 2.7.1.21
   ATP + Deoxyuridine -> ADP + DUMP + H+  (cytosol)
   Genes: WP_025763097.1

52. Thymidylate synthase, EC 2.1.1.45
   DUMP + 5,10-Methylenetetrahydrofolate -> 7,8-Dihydrofolate + DTMP  (cytosol)
   Genes: WP_025762284.1

53. DTMP kinase, EC 2.7.4.9
   ATP + DTMP <-> ADP + DTDP  (cytosol)

54. Nucleoside-diphosphate kinase (ATP:dTDP), EC 2.7.4.6
   ATP + DTDP <-> ADP + DTTP  (cytosol)
   Genes: WP_025764360.1

55. Nucleoside triphosphate pyrophosphorylase (dttp), EC 3.6.1.19
   DTTP + H2O -> DTMP + H+ + Diphosphate  (cytosol)
   Genes: WP_025763155.1

56. 5'-nucleotidase (dTMP), EC 3.1.3.89
   DTMP + H2O -> Phosphate + Thymidine  (cytosol)
   Genes: WP_025761664.1 or WP_025765085.1 or WP_084299276.1

57. Thymidine kinase (ATP:thymidine), EC 2.7.1.21
   ATP + Thymidine -> ADP + DTMP + H+  (cytosol)
   Genes: WP_025763097.1

58. Uridylate kinase (dUMP), EC 2.7.4.9
   ATP + DUMP <-> ADP + DUDP  (cytosol)
   Genes: WP_025762090.1 or WP_025764972.1

59. Nucleoside-diphosphate kinase (ATP:dUDP), EC 2.7.4.6
   ATP + DUDP <-> ADP + DUTP  (cytosol)
   Genes: WP_025764360.1

60. Nicotinate-nucleotide adenylyltransferase, EC 2.7.7.18
   ATP + H+ + Nicotinate D-ribonucleotide <-> Deamino-NAD+ + Diphosphate  (cytosol)
   Genes: WP_025764042.1

61. 5'-nucleotidase (CMP), EC 3.1.3.91
   CMP + H2O -> Cytidine + Phosphate  (cytosol)
   Genes: WP_025761472.1 or WP_025761664.1 or WP_084299276.1

62. ATP:cytidine 5'-phosphotransferase, EC 2.7.1.48
   ATP + Cytidine -> ADP + CMP + H+  (cytosol)
   Genes: WP_025763178.1

63. Cytidine kinase (GTP), EC 2.7.1.48
   Cytidine + GTP -> CMP + GDP + H+  (cytosol)
   Genes: WP_025763178.1

64. 5'-nucleotidase (AMP), EC 3.1.3.5
   AMP + H2O -> Adenosine + Phosphate  (cytosol)
   Genes: WP_025761472.1 or WP_025761664.1 or WP_084299276.1

65. Adenosine kinase, EC 2.7.1.74
   Adenosine + ATP -> ADP + AMP + H+  (cytosol)
   Genes: WP_025761661.1 or WP_025762563.1 or WP_025762742.1

66. Nucleoside-triphosphatase (GTP), EC 3.6.5.6
   GTP + H2O -> GDP + H+ + Phosphate  (cytosol)
   Genes: WP_025764764.1

67. Nucleoside triphosphate pyrophosphorylase (gtp), EC 3.6.1.8
   GTP + H2O -> GMP + H+ + Diphosphate  (cytosol)
   Genes: WP_025761327.1 or WP_025763155.1

68. Nucleoside triphosphate pyrophosphorylase (atp), EC 3.6.1.8
   ATP + H2O -> AMP + H+ + Diphosphate  (cytosol)
   Genes: WP_025763155.1

69. Pyruvate kinase(2), EC 2.7.1.40
   H+ + Phosphoenolpyruvate + UDP -> Pyruvate + UTP  (cytosol)
   Genes: WP_025764409.1

70. Pyruvate kinase(3), EC 2.7.1.40
   GDP + H+ + Phosphoenolpyruvate -> GTP + Pyruvate  (cytosol)
   Genes: WP_025764409.1

71. Ribonucleoside-diphosphate reductase (ADP), EC 1.17.4.1
   ADP + Reduced thioredoxin -> DADP + H2O + Oxidized thioredoxin  (cytosol)
   Genes: WP_025761700.1 or WP_025762851.1 or WP_025764347.1 or (WP_025763057.1 and WP_025764688.1) or (WP_025763057.1 and WP_025764688.1 and WP_052353425.1)

72. Deoxyadenylate kinase, EC 2.7.4.3
   ATP + DAMP <-> ADP + DADP  (cytosol)
   Genes: WP_025762742.1 or WP_025764577.1

73. Nucleoside-diphosphate kinase (ATP:dADP), EC 2.7.4.6
   ATP + DADP <-> ADP + DATP  (cytosol)
   Genes: WP_025764360.1

74. DATP amine hydrolysis (spontaneous)
   DATP + H+ + H2O -> DITP + Ammonium  (cytosol)
   Genes: none (spontaneous)

75. Nucleoside triphosphate pyrophosphorylase (ditp), EC 3.6.1.66
   DITP + H2O -> DIMP + H+ + Diphosphate  (cytosol)
   Genes: WP_025763155.1 or WP_025764357.1

76. 5'-nucleotidase (dIMP)
   DIMP + H2O -> Deoxyinosine + Phosphate  (cytosol)

77. Nucleoside triphosphate pyrophosphorylase (datp), EC 3.6.1.19
   DATP + H2O -> DAMP + H+ + Diphosphate  (cytosol)
   Genes: WP_025763155.1

78. 5'-nucleotidase (dAMP), EC 3.1.3.89
   DAMP + H2O -> Deoxyadenosine + Phosphate  (cytosol)
   Genes: WP_025761664.1 or WP_084299276.1

79. Ribonucleoside-diphosphate reductase (GDP), EC 1.17.4.1
   GDP + Reduced thioredoxin -> DGDP + H2O + Oxidized thioredoxin  (cytosol)
   Genes: WP_025761700.1 or WP_025762851.1 or WP_025764347.1 or (WP_025763057.1 and WP_025764688.1) or (WP_025763057.1 and WP_025764688.1 and WP_052353425.1)

80. Deoxyguanylate kinase (dGMP:ATP), EC 2.7.4.8
   ATP + DGMP <-> ADP + DGDP  (cytosol)
   Genes: WP_025764041.1

81. Nucleoside-diphosphate kinase (ATP:dGDP), EC 2.7.4.6
   ATP + DGDP <-> ADP + DGTP  (cytosol)
   Genes: WP_025764360.1

82. Nucleoside triphosphate pyrophosphorylase (dgtp), EC 3.6.1.19
   DGTP + H2O -> DGMP + H+ + Diphosphate  (cytosol)
   Genes: WP_025761327.1 or WP_025763155.1

83. 5'-nucleotidase (dGMP), EC 3.1.3.89
   DGMP + H2O -> Deoxyguanosine + Phosphate  (cytosol)
   Genes: WP_025761664.1 or WP_084299276.1

84. Ribonucleoside-diphosphate reductase (UDP), EC 1.17.4.1
   Reduced thioredoxin + UDP -> DUDP + H2O + Oxidized thioredoxin  (cytosol)
   Genes: WP_025761700.1 or WP_025762851.1 or WP_025764347.1 or (WP_025763057.1 and WP_025764688.1) or (WP_025763057.1 and WP_025764688.1 and WP_052353425.1)

85. Ribonucleoside triphosphate reductase  ATP, EC 1.17.4.2
   ATP + Reduced thioredoxin -> DATP + H2O + Oxidized thioredoxin  (cytosol)
   Genes: WP_052353425.1

86. Ribonucleoside-triphosphate reductase (ATP) (flavodoxin)
   ATP + Flavodoxin (reduced) - obsolete -> DATP + H2O + Flavodoxin (oxidized) - obsolete  (cytosol)

87. Ribonucleoside triphosphate reductase  GTP, EC 1.17.4.2
   GTP + Reduced thioredoxin -> DGTP + H2O + Oxidized thioredoxin  (cytosol)
   Genes: WP_052353425.1

Subsystem: Nucleotide Salvage Pathway